# Protein homeostasis > ubiquitin-proteasome system > ubiquitin-fold protein conjugation > ubiquitin conjugation (ubiquitylation) > ubiquitin-activating E1 protein (UBA)

Organism: Chara braunii
Source: MapMan bin assignment (PLAZA 5.0)

Genes assigned to this bin (3):
- CBR_g39452
- CBR_g22049
- CBR_g22051

Identifier: 19.2.2.1.2
Parent bin: Protein homeostasis > ubiquitin-proteasome system > ubiquitin-fold protein conjugation > ubiquitin conjugation (ubiquitylation)
